A KEGG organism pathway
Organism: Xylophilus rhododendri (Prokaryotes > Bacteria > Betaproteobacteria > Xylophilus)
Derived from the reference map by orthology, which does not show that the pathway is active here.

## Genes
secE (GT347_11870): preprotein translocase subunit SecE [K03073]
secG (GT347_26175): preprotein translocase subunit SecG [K03075]
secD (GT347_12310): protein translocase subunit SecD [K03072]
secF (GT347_12305): protein translocase subunit SecF [K03074]
yajC (GT347_12315): preprotein translocase subunit YajC [K03210]
yidC (GT347_12985): membrane protein insertase YidC [K03217]
secA (GT347_09215): preprotein translocase subunit SecA [K03070; EC 7.4.2.8]
secB (GT347_16480): protein-export chaperone SecB [K03071]
GT347_18670: signal recognition particle protein [K03106; EC 3.6.5.4]
ffs (GT347_02430): signal recognition particle sRNA small type [K01983]
ftsY (GT347_16370): signal recognition particle-docking protein FtsY [K03110]
tatA (GT347_09405): Sec-independent protein translocase subunit TatA [K03116]
tatB (GT347_09400): Sec-independent protein translocase subunit TatB [K03117]
tatC (GT347_09395): twin-arginine translocase subunit TatC [K03118]
lepB (GT347_08530): signal peptidase I [K03100; EC 3.4.21.89]
GT347_21140: lipoprotein signal peptidase [K03101; EC 3.4.23.36]

Name of this pathway: Protein export - Xylophilus rhododendri
KEGG pathway xyk03060
Class: Genetic Information Processing > Folding, sorting and degradation

The protein export is the active transport of proteins from the cytoplasm to the exterior of the cell, or to the periplasmic compartment in Gram-negative bacteria. The sec dependent pathway is the general protein export system that transports newly synthesized proteins into or across the cell membrane. The translocation channel is formed from a conserved trimeric membrane protein complex, called the Sec61/SecY complex. The twin-arginine translocation (Tat) pathway is another protein transport system that transports folded proteins in bacteria, archaea, and chloroplasts. Many Tat systems comprise three functionally different membrane proteins, TatA, TatB, and TatC, but TatA and TatE seem to have overlapping functions, with TatA having by far the more important role.
